Bacterial chemotaxis - Halobacterium litoreum
KEGG pathway hlu02030
Organism: Halobacterium litoreum (Prokaryotes > Archaea > Methanobacteriota > Halobacterium)
The steps and any description are KEGG's general ones. This genome's genes are matched to them by orthology.
Class: Cellular Processes > Cell motility

Interactions and regulation (reference wiring, genes placed by orthology):
* cheA activates cheY and cheB by phosphorylation.
* cheB activates and inhibits LT972_02680 [mcp] group (LT972_02680 [mcp], LT972_04890 [mcp], LT972_07600 [mcp], LT972_11025 [mcp]) by demethylation.
* LT972_02680 [mcp] group activates the complex of LT972_07530 [cheW]/LT972_07655 [cheW] + cheA.
* cheY dissociates from LT972_07550 [cheC]/LT972_07555 [cheC].
* LT972_07550 [cheC]/LT972_07555 [cheC] binds LT972_07560 [cheD].
* LT972_07560 [cheD] activates LT972_02680 [mcp] group.
* LT972_07565 [cheR] activates and inhibits LT972_02680 [mcp] group by methylation.

Genes:
* LT972_02680: methyl-accepting chemotaxis protein [K03406]
* LT972_04890: methyl-accepting chemotaxis protein [K03406]
* LT972_07600: methyl-accepting chemotaxis protein [K03406]
* LT972_11025: methyl-accepting chemotaxis protein [K03406]
* cheA (LT972_07545): chemotaxis protein CheA [K03407; EC 2.7.13.3]
* LT972_07530: chemotaxis protein CheW [K03408]
* LT972_07655: chemotaxis protein CheW [K03408]
* cheY (LT972_07535): chemotaxis protein CheY [K03413]
* LT972_07550: chemotaxis protein CheC [K03410]
* LT972_07555: chemotaxis protein CheC [K03410]
* cheB (LT972_07540): protein-glutamate methylesterase CheB [K03412; EC 3.1.1.61, 3.5.1.44]
* LT972_07560: chemotaxis protein CheD [K03411; EC 3.5.1.44]
* LT972_07565: protein-glutamate O-methyltransferase CheR [K00575; EC 2.1.1.80]
